Dimethylallyl diphosphate biosynthesis in Actinosynnema pretiosum

Class: Isoprenoid biosynthesis. Proteins placed by automatic annotation (unreviewed entries).

Sub-pathway: dimethylallyl diphosphate from (2E)-4-hydroxy-3-methylbutenyl diphosphate
Step 1 of 1: 4-hydroxy-3-methylbut-2-enyl diphosphate reductase (EC 1.17.7.4). Genes: ispH (CNX65_24765, A0A290ZAQ7)
  isopentenyl diphosphate + 2 oxidized [2Fe-2S]-[ferredoxin] + H2O = (2E)-4-hydroxy-3-methylbut-2-enyl diphosphate + 2 reduced [2Fe-2S]-[ferredoxin] + 2 H(+) [RHEA:24488]
  dimethylallyl diphosphate + 2 oxidized [2Fe-2S]-[ferredoxin] + H2O = (2E)-4-hydroxy-3-methylbut-2-enyl diphosphate + 2 reduced [2Fe-2S]-[ferredoxin] + 2 H(+) [RHEA:24825]
Step 1 of 1: 4-hydroxy-3-methylbut-2-enyl diphosphate reductase (EC 1.17.7.4). Genes: ispH (CNX65_03640, A0A290Z0H3)
  dimethylallyl diphosphate + 2 oxidized [2Fe-2S]-[ferredoxin] + H2O = (2E)-4-hydroxy-3-methylbut-2-enyl diphosphate + 2 reduced [2Fe-2S]-[ferredoxin] + 2 H(+) [RHEA:24825]
  isopentenyl diphosphate + 2 oxidized [2Fe-2S]-[ferredoxin] + H2O = (2E)-4-hydroxy-3-methylbut-2-enyl diphosphate + 2 reduced [2Fe-2S]-[ferredoxin] + 2 H(+) [RHEA:24488]

Sub-pathway: dimethylallyl diphosphate from isopentenyl diphosphate
Step 1 of 1: isopentenyl-diphosphate Delta-isomerase (EC 5.3.3.2). Genes: idi (CNX65_26360, A0A290ZBK3)
  isopentenyl diphosphate = dimethylallyl diphosphate [RHEA:23284]
